Menaquinone biosynthesis in Nesterenkonia alkaliphila

Class: Quinol/quinone metabolism. Proteins placed by automatic annotation (unreviewed entries).

Sub-pathway: menaquinol from 1,4-dihydroxy-2-naphthoate
Step 1 of 2: 1,4-dihydroxy-2-naphthoate polyprenyltransferase (EC 2.5.1.74). Genes: menA (GNZ21_07050, A0A7K1UI16)
  an all-trans-polyprenyl diphosphate + 1,4-dihydroxy-2-naphthoate + H(+) = a 2-demethylmenaquinol + CO2 + diphosphate [RHEA:26478]
Step 2 of 2: demethylmenaquinone methyltransferase (EC 2.1.1.163). Genes: menG (GNZ21_02655, A0A7K1UFL9)
  a 2-demethylmenaquinol + S-adenosyl-L-methionine = a menaquinol + S-adenosyl-L-homocysteine + H(+) [RHEA:42640]

Not placed at a step:
Member: o-succinylbenzoate synthase (EC 4.2.1.113). Genes: menC (GNZ21_02670, A0A7K1UFX2)
  (1R,6R)-6-hydroxy-2-succinyl-cyclohexa-2,4-diene-1-carboxylate = 2-succinylbenzoate + H2O [RHEA:10196]
Member: 2-succinyl-5-enolpyruvyl-6-hydroxy-3-cyclohexene-1-carboxylic-acid synthase (EC 2.2.1.9). Genes: menD (GNZ21_02665, A0A7K1UFM6)
  isochorismate + 2-oxoglutarate + H(+) = 5-enolpyruvoyl-6-hydroxy-2-succinyl-cyclohex-3-ene-1-carboxylate + CO2 [RHEA:25593]
Member: 1,4-dihydroxy-2-naphthoyl-CoA synthase (EC 4.1.3.36). Genes: menB (GNZ21_07035, A0A7K1UIB1)
  2-succinylbenzoyl-CoA + H(+) = 1,4-dihydroxy-2-naphthoyl-CoA + H2O [RHEA:26562]
Other members. Genes: menC (GNZ21_00950, A0A7K1UEN3), menC (GNZ21_10740, A0A7K1UK75)
